A KEGG organism pathway
Organism: Thermanaerovibrio acidaminovorans (Prokaryotes > Bacteria > Synergistota > Thermanaerovibrio)
Projected from a reference pathway through KEGG orthologs, so not all of it need apply to this organism.

## Reaction sequence 1
1. Pyruvate => (S)-2-Acetolactate. (S)-2-Acetolactate + CO2 <=> 2 Pyruvate (R00226, EC 2.2.1.6). Catalysed by acetolactate synthase I/II/III large subunit: Taci_1613; acetolactate synthase I/III small subunit: Taci_1607.
2. (S)-2-Acetolactate <=> 3-Hydroxy-3-methyl-2-oxobutanoic acid (R05071, EC 1.1.1.86). Catalysed by ketol-acid reductoisomerase: Taci_1608.
3. 3-Hydroxy-3-methyl-2-oxobutanoic acid <=> (R)-2,3-Dihydroxy-3-methylbutanoate. (R)-2,3-Dihydroxy-3-methylbutanoate + NADP+ <=> 3-Hydroxy-3-methyl-2-oxobutanoic acid + NADPH + H+ (R04440, EC 1.1.1.86). Catalysed by ketol-acid reductoisomerase: Taci_1608.
  Alternative to steps 2-3: (S)-2-Acetolactate => (R)-2,3-Dihydroxy-3-methylbutanoate. (R)-2,3-Dihydroxy-3-methylbutanoate + NADP+ <=> (S)-2-Acetolactate + NADPH + H+ (R04439, EC 1.1.1.86). Catalysed by ketol-acid reductoisomerase: Taci_1608.
4. (R)-2,3-Dihydroxy-3-methylbutanoate => 3-Methyl-2-oxobutanoic acid. (R)-2,3-Dihydroxy-3-methylbutanoate <=> 3-Methyl-2-oxobutanoic acid + H2O (R04441, EC 4.2.1.9). Catalysed by dihydroxy-acid dehydratase: Taci_1614.
5. 3-Methyl-2-oxobutanoic acid => L-Valine. L-Valine + 2-Oxoglutarate <=> 3-Methyl-2-oxobutanoic acid + L-Glutamate (R01214, EC 2.6.1.42). Catalysed by branched-chain amino acid aminotransferase: Taci_0257, Taci_1615.
6. New starting compound: 2-Oxobutanoate => (S)-2-Aceto-2-hydroxybutanoate. Pyruvate + 2-Oxobutanoate <=> (S)-2-Aceto-2-hydroxybutanoate + CO2 (R08648, EC 2.2.1.6). Catalysed by acetolactate synthase I/II/III large subunit: Taci_1613; acetolactate synthase I/III small subunit: Taci_1607.
7. (S)-2-Aceto-2-hydroxybutanoate <=> (R)-3-Hydroxy-3-methyl-2-oxopentanoate (R05069, EC 1.1.1.86). Catalysed by ketol-acid reductoisomerase: Taci_1608.
8. (R)-3-Hydroxy-3-methyl-2-oxopentanoate <=> (R)-2,3-Dihydroxy-3-methylpentanoate. (R)-2,3-Dihydroxy-3-methylpentanoate + NADP+ <=> (R)-3-Hydroxy-3-methyl-2-oxopentanoate + NADPH + H+ (R05068, EC 1.1.1.86). Catalysed by ketol-acid reductoisomerase: Taci_1608.
9. (R)-2,3-Dihydroxy-3-methylpentanoate => (S)-3-Methyl-2-oxopentanoic acid. (R)-2,3-Dihydroxy-3-methylpentanoate <=> (S)-3-Methyl-2-oxopentanoic acid + H2O (R05070, EC 4.2.1.9). Catalysed by dihydroxy-acid dehydratase: Taci_1614.
10. (S)-3-Methyl-2-oxopentanoic acid => L-Isoleucine. L-Isoleucine + 2-Oxoglutarate <=> (S)-3-Methyl-2-oxopentanoic acid + L-Glutamate (R02199, EC 2.6.1.42). Catalysed by branched-chain amino acid aminotransferase: Taci_0257, Taci_1615.

## Reaction sequence 2
1. 3-Methyl-2-oxobutanoic acid + Acetyl-CoA => alpha-Isopropylmalate. alpha-Isopropylmalate + CoA <=> Acetyl-CoA + 3-Methyl-2-oxobutanoic acid + H2O (R01213, EC 2.3.3.13). Catalysed by 2-isopropylmalate synthase: Taci_1609.
2. alpha-Isopropylmalate <=> (2R,3S)-3-Isopropylmalate. alpha-Isopropylmalate <=> 2-Isopropylmaleate + H2O (R03968, EC 4.2.1.33). Catalysed by 3-isopropylmalate/(R)-2-methylmalate dehydratase large subunit: Taci_1364, Taci_1366, Taci_1610; 3-isopropylmalate/(R)-2-methylmalate dehydratase small subunit: Taci_1365, Taci_1367, Taci_1611. Then: (2R,3S)-3-Isopropylmalate <=> 2-Isopropylmaleate + H2O (R04001, EC 4.2.1.33). Catalysed by 3-isopropylmalate/(R)-2-methylmalate dehydratase large subunit: Taci_1364, Taci_1366, Taci_1610; 3-isopropylmalate/(R)-2-methylmalate dehydratase small subunit: Taci_1365, Taci_1367, Taci_1611.
3. (2R,3S)-3-Isopropylmalate => 4-Methyl-2-oxopentanoate. (2R,3S)-3-Isopropylmalate + NAD+ <=> (2S)-2-Isopropyl-3-oxosuccinate + NADH + H+ (R04426, EC 1.1.1.85). Catalysed by 3-isopropylmalate dehydrogenase: Taci_1368, Taci_1612. Then: 4-Methyl-2-oxopentanoate + CO2 <=> (2S)-2-Isopropyl-3-oxosuccinate (R01652). Non-enzymatic.

## Reaction sequence 3 (genes listed for only part of it)
1. Pyruvate => (R)-2-Methylmalate. Reaction R07399. No gene is listed for this step.
2. (R)-2-Methylmalate => 2-Methylmaleate. (R)-2-Methylmalate <=> 2-Methylmaleate + H2O (R03896, EC 4.2.1.35). Catalysed by 3-isopropylmalate/(R)-2-methylmalate dehydratase large subunit: Taci_1364, Taci_1366, Taci_1610; 3-isopropylmalate/(R)-2-methylmalate dehydratase small subunit: Taci_1365, Taci_1367, Taci_1611.
3. 2-Methylmaleate => D-erythro-3-Methylmalate. 2-Methylmaleate + H2O <=> D-erythro-3-Methylmalate (R03898, EC 4.2.1.35). Catalysed by 3-isopropylmalate/(R)-2-methylmalate dehydratase large subunit: Taci_1364, Taci_1366, Taci_1610; 3-isopropylmalate/(R)-2-methylmalate dehydratase small subunit: Taci_1365, Taci_1367, Taci_1611.
4. D-erythro-3-Methylmalate => 2-Oxobutanoate. 2-Oxobutanoate + CO2 + NADH + H+ <=> D-erythro-3-Methylmalate + NAD+ (R00994, EC 1.1.1.85). Catalysed by 3-isopropylmalate dehydrogenase: Taci_1368, Taci_1612.

## Further reactions
  L-Threonine => 2-Oxobutanoate. L-Threonine <=> 2-Oxobutanoate + Ammonia (R00996, EC 4.3.1.19). Catalysed by threonine dehydratase: Taci_1720.
  L-Leucine <=> 4-Methyl-2-oxopentanoate. L-Leucine + 2-Oxoglutarate <=> 4-Methyl-2-oxopentanoate + L-Glutamate (R01090, EC 2.6.1.42). Catalysed by branched-chain amino acid aminotransferase: Taci_0257, Taci_1615.

Name of this pathway: Valine, leucine and isoleucine biosynthesis - Thermanaerovibrio acidaminovorans
KEGG pathway tai00290
Class: Metabolism > Amino acid metabolism

## Modules complete in this genome
  Valine/isoleucine biosynthesis, pyruvate => valine / 2-oxobutanoate => isoleucine (M00019)
  Isoleucine biosynthesis, threonine => 2-oxobutanoate => isoleucine (M00570)
  Leucine biosynthesis, 2-oxoisovalerate => 2-oxoisocaproate (M00432)
